A KEGG organism pathway
Organism: Polaribacter litorisediminis (Prokaryotes > Bacteria > Bacteroidota > Polaribacter)
Projected from a reference pathway through KEGG orthologs, so not all of it need apply to this organism.

## Genes
K8354_05000: glycosyl hydrolase family 30 [K01201; EC 3.2.1.45]
K8354_12990: glycosyl hydrolase [K01201; EC 3.2.1.45]
hutH (K8354_06410): histidine ammonia-lyase [K01745; EC 4.3.1.3]

Name of this pathway: Cornified envelope formation - Polaribacter litorisediminis
KEGG pathway plit04382
Class: Organismal Systems > Development and regeneration
